# NMU
Organism: Equus caballus

Receptors in cell-cell communication lists:
1. NMUR1: listed by ConnectomeDB2025; inferred from the human pair; PMID 10811630, 10894543, 10899166, 15292653, 15331768
2. NMUR2: listed by ConnectomeDB2025; inferred from the human pair; PMID 10894543, 10899166, 15292653, 15331768